Dimethylallyl diphosphate biosynthesis in Trichinella papuae

Class: Isoprenoid biosynthesis. Proteins placed by automatic annotation (unreviewed entries).

Sub-pathway: dimethylallyl diphosphate from isopentenyl diphosphate
Step 1 of 1: isopentenyl-diphosphate Delta-isomerase (EC 5.3.3.2). Genes: IPI2 (T10_2682, A0A0V1N184)
  isopentenyl diphosphate = dimethylallyl diphosphate [RHEA:23284]
